RNA processing > pre-mRNA splicing > spliceosome-associated non-snRNP MOS4-associated complex (MAC) > core components
Chara braunii, MapMan bin assignment (PLAZA 5.0)

Identifier: 16.2.5.1
Parent bin: RNA processing > pre-mRNA splicing > spliceosome-associated non-snRNP MOS4-associated complex (MAC)
Child terms with annotated genes: RNA processing > pre-mRNA splicing > spliceosome-associated non-snRNP MOS4-associated complex (MAC) > core components > component MOS4 (1); RNA processing > pre-mRNA splicing > spliceosome-associated non-snRNP MOS4-associated complex (MAC) > core components > component CDC5/MAC1 (1); RNA processing > pre-mRNA splicing > spliceosome-associated non-snRNP MOS4-associated complex (MAC) > core components > component PRL1/MAC2 (1); RNA processing > pre-mRNA splicing > spliceosome-associated non-snRNP MOS4-associated complex (MAC) > core components > component MAC3 (1)

RNA processing > pre-mRNA splicing > spliceosome-associated non-snRNP MOS4-associated complex (MAC) > core components > component MOS4 (1):
CBR_g46893

RNA processing > pre-mRNA splicing > spliceosome-associated non-snRNP MOS4-associated complex (MAC) > core components > component CDC5/MAC1 (1):
CBR_g39826

RNA processing > pre-mRNA splicing > spliceosome-associated non-snRNP MOS4-associated complex (MAC) > core components > component PRL1/MAC2 (1):
CBR_g46442

RNA processing > pre-mRNA splicing > spliceosome-associated non-snRNP MOS4-associated complex (MAC) > core components > component MAC3 (1):
CBR_g32473
